# Inositol phosphate metabolism - Geobacillus sp. Y412MC52
KEGG pathway gya00562
Organism: Geobacillus sp. Y412MC52 (Prokaryotes > Bacteria > Bacilli > Geobacillus)
Derived from the reference map by orthology, which does not show that the pathway is active here.
Class: Metabolism > Carbohydrate metabolism

Reactions:
1D-myo-Inositol 3-phosphate => myo-Inositol. 1D-myo-Inositol 3-phosphate + H2O <=> myo-Inositol + Orthophosphate (R01187, EC 3.1.3.25). Catalysed by myo-inositol-1(or 4)-monophosphatase: GYMC52_0968.
Inositol 1-phosphate => myo-Inositol. Inositol 1-phosphate + H2O <=> myo-Inositol + Orthophosphate (R01185, EC 3.1.3.25). Catalysed by myo-inositol-1(or 4)-monophosphatase: GYMC52_0968.
3-Oxopropanoate => Acetyl-CoA. 3-Oxopropanoate + CoA + NAD+ <=> Acetyl-CoA + CO2 + NADH + H+ (R00705, EC 1.2.1.18, 1.2.1.27). Catalysed by malonate-semialdehyde dehydrogenase (acetylating) / methylmalonate-semialdehyde dehydrogenase: GYMC52_1345, GYMC52_1931.
3-Oxopropanoate => Acetyl-CoA. 3-Oxopropanoate + CoA + NADP+ <=> Acetyl-CoA + CO2 + NADPH + H+ (R00706, EC 1.2.1.18). Catalysed by malonate-semialdehyde dehydrogenase (acetylating) / methylmalonate-semialdehyde dehydrogenase: GYMC52_1345, GYMC52_1931.
Glycerone phosphate => D-Glyceraldehyde 3-phosphate. D-Glyceraldehyde 3-phosphate <=> Glycerone phosphate (R01015, EC 5.3.1.1). Catalysed by triosephosphate isomerase (TIM): GYMC52_3163.
myo-Inositol 4-phosphate => myo-Inositol. myo-Inositol 4-phosphate + H2O <=> myo-Inositol + Orthophosphate (R01186, EC 3.1.3.25). Catalysed by myo-inositol-1(or 4)-monophosphatase: GYMC52_0968.
scyllo-Inositol <=> 2,4,6/3,5-Pentahydroxycyclohexanone. scyllo-Inositol + NADP+ <=> 2,4,6/3,5-Pentahydroxycyclohexanone + NADPH + H+ (R09954, EC 1.1.1.-). Catalysed by scyllo-inositol 2-dehydrogenase (NADP+): GYMC52_3352.
